Organism: Durio zibethinus
Source: MapMan bin assignment (PLAZA 5.0)

Genes assigned to this bin (7):
Duzib147G0386, Duzib268G0418, Duzib248G0012, Duzib264G0178, Duzib268G1284, Duzib251G0603, Duzib213G0011

MapMan bin: Lipid metabolism > lipid degradation > fatty acid degradation > glyoxylate cycle > aconitase
Identifier: 5.7.3.6.2
Parent bin: Lipid metabolism > lipid degradation > fatty acid degradation > glyoxylate cycle
